A KEGG organism pathway
Organism: Tenacibaculum tangerinum (Prokaryotes > Bacteria > Bacteroidota > Tenacibaculum)
Derived from the reference map by orthology, which does not show that the pathway is active here.
Only part of this genome's gene assignments is listed here.

## Reaction sequence 1 (genes listed for only part of it)
1) L-Tyrosine <=> 3-(4-Hydroxyphenyl)pyruvate. L-Tyrosine + 2-Oxoglutarate <=> 3-(4-Hydroxyphenyl)pyruvate + L-Glutamate (R00734, EC 2.6.1.1, 2.6.1.9). Catalysed by aspartate aminotransferase: P8625_04265, P8625_12725; histidinol-phosphate aminotransferase: hisC (P8625_02835).
2) 3-(4-Hydroxyphenyl)pyruvate => Homogentisate. 3-(4-Hydroxyphenyl)pyruvate + Oxygen <=> Homogentisate + CO2 (R02521, EC 1.13.11.27). Catalysed by 4-hydroxyphenylpyruvate dioxygenase: hppD (P8625_10710).
3) Homogentisate => 4-Maleylacetoacetate. Homogentisate + Oxygen <=> 4-Maleylacetoacetate (R02519, EC 1.13.11.5). Catalysed by homogentisate 1,2-dioxygenase: P8625_10720.
4) 4-Maleylacetoacetate => 4-Fumarylacetoacetate. Reaction R03181.
5) 4-Fumarylacetoacetate => Acetoacetate + Fumarate. Acetoacetate + Fumarate <=> 4-Fumarylacetoacetate + H2O (R01364, EC 3.7.1.2). Catalysed by fumarylacetoacetase: fahA (P8625_04710).

Name of this pathway: Tyrosine metabolism - Tenacibaculum tangerinum
KEGG pathway ttg00350
Class: Metabolism > Amino acid metabolism
